# cd28
Organism: Danio rerio

Receptors in cell-cell communication lists:
cd276: listed by ConnectomeDB2025; inferred from the human pair; PMID 17953528
cd80/86: listed by ConnectomeDB2025; inferred from the human pair; PMID 35999394
zgc:153911: listed by ConnectomeDB2025; inferred from the human pair; PMID 23275603